7,8-dihydroneopterin triphosphate biosynthesis in Aurantibacter aestuarii

Class: Cofactor biosynthesis. Proteins placed by automatic annotation (unreviewed entries).

Sub-pathway: 7,8-dihydroneopterin triphosphate from GTP
Step 1 of 1: GTP cyclohydrolase I (EC 3.5.4.16). Genes: folE (C7H52_08565, A0A2T1N902), folE (C7H52_01235, A0A2T1NG78)
  GTP + H2O = 7,8-dihydroneopterin 3'-triphosphate + formate + H(+) [RHEA:17473]
